Nitrogen metabolism - Proteiniphilum saccharofermentans
KEGG pathway psac00910
Organism: Proteiniphilum saccharofermentans (Prokaryotes > Bacteria > Bacteroidota > Proteiniphilum)
The steps and any description are KEGG's general ones. This genome's genes are matched to them by orthology.
Class: Metabolism > Energy metabolism

[Reactions]
  Nitric oxide => Nitrous oxide. 2 Nitric oxide + 2 Ferrocytochrome c + 2 H+ <=> Nitrous oxide + 2 Ferricytochrome c + H2O (R00294, EC 1.7.2.5). Catalysed by nitric oxide reductase subunit B: PSM36_2451.
  Nitrite => Ammonia. Ammonia + 2 H2O + 6 Ferricytochrome c <=> Nitrite + 6 Ferrocytochrome c + 6 H+ (R05712, EC 1.7.2.2). Catalysed by nitrite reductase (cytochrome c-552): PSM36_2866; cytochrome c nitrite reductase small subunit: PSM36_2865.
  Ammonia => L-Glutamine. ATP + L-Glutamate + Ammonia <=> ADP + Orthophosphate + L-Glutamine (R00253, EC 6.3.1.2). Catalysed by glutamine synthetase: glnA (PSM36_2871).
  L-Glutamate <=> Ammonia. L-Glutamate + NADP+ + H2O <=> 2-Oxoglutarate + Ammonia + NADPH + H+ (R00248, EC 1.4.1.13, 1.4.1.4). Catalysed by glutamate dehydrogenase (NADP+): gdh (PSM36_0632), gdhA (PSM36_3496); glutamate synthase (NADPH) large chain: gltB (PSM36_2872); glutamate synthase (NADPH) small chain: sudA (PSM36_1901), gltD (PSM36_2873).
  L-Glutamine => L-Glutamate. 2 L-Glutamate + NADP+ <=> L-Glutamine + 2-Oxoglutarate + NADPH + H+ (R00114, EC 1.4.1.13). Catalysed by glutamate synthase (NADPH) large chain: gltB; glutamate synthase (NADPH) small chain: sudA, gltD.
  CO2 => HCO3-. HCO3- + H+ <=> CO2 + H2O (R10092, EC 4.2.1.1). Catalysed by carbonic anhydrase: PSM36_1800.
  Hydroxylamine => Ammonia. Ammonia + NAD+ + H2O <=> Hydroxylamine + NADH + H+ (R00143, EC 1.7.99.1). Catalysed by hydroxylamine reductase: hcp (PSM36_2498).
  2-Nitropropane => Nitrite. Ethylnitronate + Oxygen + Reduced FMN <=> Acetaldehyde + Nitrite + FMN + H2O (R00025, EC 1.13.12.16). Catalysed by nitronate monooxygenase: PSM36_2844.
